Tetrahydrofolylpolyglutamate biosynthesis in Metarhizium anisopliae BRIP 53293

Class: Cofactor biosynthesis. Proteins placed by automatic annotation (unreviewed entries).

Member: tetrahydrofolate synthase (EC 6.3.2.17). Genes: H634G_05324 (A0A0D9P0B3), H634G_05325 (A0A0D9P0Y9)
  (6S)-5,6,7,8-tetrahydrofolyl-(gamma-L-Glu)(n) + L-glutamate + ATP = (6S)-5,6,7,8-tetrahydrofolyl-(gamma-L-Glu)(n+1) + ADP + phosphate + H(+) [RHEA:10580]
Other members. Genes: H634G_08092 (A0A0D9NR88)
